CDP-diacylglycerol biosynthesis in Halopseudomonas bauzanensis

Class: Phospholipid metabolism. Proteins placed by automatic annotation (unreviewed entries).

Sub-pathway: CDP-diacylglycerol from sn-glycerol 3-phosphate
Step 1 of 3: glycerol-3-phosphate 1-O-acyltransferase (EC 2.3.1.15). Genes: plsB (SAMN04487855_2883, A0A031MFE9)
  sn-glycerol 3-phosphate + an acyl-CoA = a 1-acyl-sn-glycero-3-phosphate + CoA [RHEA:15325]
Step 3 of 3: phosphatidate cytidylyltransferase (EC 2.7.7.41). Genes: SAMN04487855_1205 (A0A1H9NTF8), SAMN04487855_2925 (A0A1H9VU86)
  a 1,2-diacyl-sn-glycero-3-phosphate + CTP + H(+) = a CDP-1,2-diacyl-sn-glycerol + diphosphate [RHEA:16229]
